Alpha-ribazole biosynthesis in Pseudomonas taiwanensis

Class: Nucleoside biosynthesis. Proteins placed by automatic annotation (unreviewed entries).

Sub-pathway: alpha-ribazole from 5,6-dimethylbenzimidazole
Step 1 of 2: nicotinate-nucleotide--dimethylbenzimidazole phosphoribosyltransferase (EC 2.4.2.21). Genes: cobT (ICN73_12615, A0A7L9GMC0)
  5,6-dimethylbenzimidazole + nicotinate beta-D-ribonucleotide = alpha-ribazole 5'-phosphate + nicotinate + H(+) [RHEA:11196]
